Organism: Setaria italica
Source: MapMan bin assignment (PLAZA 5.0)

Benzoyl-CoA ligase (1):
Seita.9G554000

MapMan bin: Clade-specific metabolism > Brassicaceae > glucosinolate biosynthesis > secondary modifications
Identifier: 30.1.1.10
Parent bin: Clade-specific metabolism > Brassicaceae > glucosinolate biosynthesis
Child terms with annotated genes: Clade-specific metabolism > Brassicaceae > glucosinolate biosynthesis > secondary modifications > benzoyl-CoA ligase (BZO1) (1)
